MapMan bin: Cellular respiration > oxidative phosphorylation > ATP synthase complex > assembly > chaperone (ATP11)
Species: Lotus japonicus
Database: MapMan bin assignment (MapMan store resource 543)
Identifier: 2.4.6.3.2
Parent bin: Cellular respiration > oxidative phosphorylation > ATP synthase complex > assembly

Genes assigned to this bin (1):
- lotjagi4g1v0065200
